Pathway: Amino sugar and nucleotide sugar metabolism - Caulifigura coniformis
KEGG pathway ccos00520
Organism: Caulifigura coniformis (Prokaryotes > Bacteria > Planctomycetota > Caulifigura)
Genes are placed on KEGG's reference pathway by orthology. The organism may not use every step.
Only part of this genome's gene assignments is listed here.
Class: Metabolism > Glycan biosynthesis and metabolism

## GDP-Man biosynthesis, Fru-6P => GDP-Man (module M01000, complete in this genome)
1) D-Fructose 6-phosphate <=> D-Mannose 6-phosphate. D-Mannose 6-phosphate <=> D-Fructose 6-phosphate (R00772, EC 5.3.1.8). Catalysed by mannose-6-phosphate isomerase: gmuF (Pan44_46510).
2) D-Mannose 6-phosphate <=> D-Mannose 1-phosphate (R01818, EC 5.4.2.8). Catalysed by phosphomannomutase: algC (Pan44_27870).
3) D-Mannose 1-phosphate <=> GDP-mannose. GTP + D-Mannose 1-phosphate <=> Diphosphate + GDP-mannose (R00885, EC 2.7.7.13). Catalysed by mannose-1-phosphate guanylyltransferase: manC (Pan44_13840).

## UDP-GlcA/GalA biosynthesis, UDP-Glc => UDP-GlcA => UDP-GalA (module M00999, complete in this genome)
1) UDP-glucose => UDP-glucuronate. UDP-glucose + H2O + 2 NAD+ <=> UDP-glucuronate + 2 NADH + 2 H+ (R00286, EC 1.1.1.22). Catalysed by UDPglucose 6-dehydrogenase: tuaD (Pan44_36080).
2) UDP-glucuronate <=> UDP-D-galacturonate (R01385, EC 5.1.3.6). Catalysed by UDP-glucuronate 4-epimerase: rfbB_1 (Pan44_23960).

## UDP-MurNAc biosynthesis, Fru-6P => UDP-MurNAc (module M00995, partly present)
1) D-Fructose 6-phosphate => D-Glucosamine 6-phosphate. L-Glutamine + D-Fructose 6-phosphate <=> L-Glutamate + D-Glucosamine 6-phosphate (R00768, EC 2.6.1.16). Catalysed by glutamine---fructose-6-phosphate transaminase (isomerizing): glmS (Pan44_32350).
2) D-Glucosamine 6-phosphate <=> alpha-D-Glucosamine 1-phosphate. Reaction R02060.
3) alpha-D-Glucosamine 1-phosphate => N-Acetyl-alpha-D-glucosamine 1-phosphate. Reaction R05332.
4) N-Acetyl-alpha-D-glucosamine 1-phosphate => UDP-N-acetyl-alpha-D-glucosamine. Reaction R00416.
5) UDP-N-acetyl-alpha-D-glucosamine => UDP-N-acetyl-3-(1-carboxyvinyl)-D-glucosamine. Phosphoenolpyruvate + UDP-N-acetyl-alpha-D-glucosamine <=> UDP-N-acetyl-3-(1-carboxyvinyl)-D-glucosamine + Orthophosphate (R00660, EC 2.5.1.7). Catalysed by UDP-N-acetylglucosamine 1-carboxyvinyltransferase: murA (Pan44_33950).
6) UDP-N-acetyl-3-(1-carboxyvinyl)-D-glucosamine => UDP-N-acetylmuramate. UDP-N-acetylmuramate + NAD+ <=> UDP-N-acetyl-3-(1-carboxyvinyl)-D-glucosamine + NADH + H+ (R03191, EC 1.3.1.98). Catalysed by UDP-N-acetylmuramate dehydrogenase: murB (Pan44_37170). Alternatively: UDP-N-acetylmuramate + NADP+ <=> UDP-N-acetyl-3-(1-carboxyvinyl)-D-glucosamine + NADPH + H+ (R03192, EC 1.3.1.98). Catalysed by UDP-N-acetylmuramate dehydrogenase: murB.

## Further reactions
* alpha-D-Glucose => alpha-D-Glucose 6-phosphate. ATP + alpha-D-Glucose <=> ADP + alpha-D-Glucose 6-phosphate (R01786, EC 2.7.1.2). Catalysed by glucokinase: glcK_1 (Pan44_06920), glcK_2 (Pan44_21850), glcK_3 (Pan44_29900).
* alpha-D-Galactose 1-phosphate <=> UDP-alpha-D-galactose. UDP-glucose + alpha-D-Galactose 1-phosphate <=> D-Glucose 1-phosphate + UDP-alpha-D-galactose (R00955, EC 2.7.7.12). Catalysed by UDPglucose--hexose-1-phosphate uridylyltransferase: galT_1 (Pan44_07760), galT_2 (Pan44_08480).
* D-Glucosamine 6-phosphate => D-Fructose 6-phosphate. D-Glucosamine 6-phosphate + H2O <=> D-Fructose 6-phosphate + Ammonia (R00765, EC 3.5.99.6). Catalysed by glucosamine-6-phosphate deaminase: Pan44_17180.
* N-Acetyl-D-glucosamine <=> N-Acetyl-D-mannosamine (R01207, EC 5.1.3.8). Catalysed by N-acylglucosamine 2-epimerase: ce (Pan44_54550).
* N-Acetyl-D-glucosamine 6-phosphate => D-Glucosamine 6-phosphate. N-Acetyl-D-glucosamine 6-phosphate + H2O <=> D-Glucosamine 6-phosphate + Acetate (R02059, EC 3.5.1.25). Catalysed by N-acetylglucosamine-6-phosphate deacetylase: nagA_5 (Pan44_30080), nagA_6 (Pan44_39050).
* N-Acetylmuramic acid 6-phosphate <=> N-Acetyl-D-glucosamine 6-phosphate. (R)-Lactate + N-Acetyl-D-glucosamine 6-phosphate <=> N-Acetylmuramic acid 6-phosphate + H2O (R08555, EC 4.2.1.126). Catalysed by N-acetylmuramic acid 6-phosphate etherase: murQ (Pan44_35120).
* alpha-D-Glucose 6-phosphate <=> beta-D-Fructose 6-phosphate (R02740, EC 5.3.1.9). Catalysed by glucose-6-phosphate isomerase: pgiB (Pan44_40850).
* alpha-D-Glucose 6-phosphate <=> D-Fructose 6-phosphate (R13199, EC 5.3.1.9). Catalysed by glucose-6-phosphate isomerase: pgiB.
* D-Glucose 1-phosphate <=> ADP-glucose. ATP + D-Glucose 1-phosphate <=> Diphosphate + ADP-glucose (R00948, EC 2.7.7.27). Catalysed by glucose-1-phosphate adenylyltransferase: glgC_1 (Pan44_09240), glgC_2 (Pan44_27530).
* D-Glucose 1-phosphate => dTDP-glucose. dTTP + D-Glucose 1-phosphate <=> Diphosphate + dTDP-glucose (R02328, EC 2.7.7.24). Catalysed by glucose-1-phosphate thymidylyltransferase: rmlA1 (Pan44_15510).
* D-Fructose => D-Fructose 6-phosphate. ATP + D-Fructose <=> ADP + D-Fructose 6-phosphate (R00760, EC 2.7.1.4). Catalysed by fructokinase: ydjH_2 (Pan44_52000).

## Modules complete in this genome
* UDP-GlcA/GalA biosynthesis, UDP-Glc => UDP-GlcA => UDP-GalA (M00999)
* GDP-Man biosynthesis, Fru-6P => GDP-Man (M01000)
